One subsystem of phaeogem Undaria pinnatifida, a genome-scale metabolic model of Undaria pinnatifida: 5 reactions and 17 genes.

reaction | equation | compartment | EC | gene rule | PMID
(R)-Mevalonate:NADP+ oxidoreductase (CoA acylating) | 2 NADP+ + CoA + (R)-mevalonate ⇌ 2 H+ + 2 NADPH + (S)-3-hydroxy-3-methylglutaryl-CoA | cytosol | - | (UNPIN1682CG0010 and UNPIN0797CG0060) or (UNPIN0005CG0030) or (UNPIN0797CG0030 and UNPIN2844CG0020) or (UNPIN1682CG0010) or (UNPIN0797CG0030) or (UNPIN0797CG0050) | -
(S)-3-Hydroxy-3-methylglutaryl-CoA acetoacetyl-CoA-lyase | acetoacetyl-CoA + H2O + acetyl-CoA ⇌ H+ + CoA + (S)-3-hydroxy-3-methylglutaryl-CoA | cytosol | - | (UNPIN0511CG0060) or (UNPIN0140CG0030) or (UNPIN0140CG0040) or (UNPIN0140CG0040 and UNPIN0140CG0030 and UNPIN0511CG0060) | -
Acetyl-CoA:acetyl-CoA C-acetyltransferase | 2 acetyl-CoA ⇌ acetoacetyl-CoA + CoA | cytosol | - | (UNPIN0820CG0050) or (UNPIN1207CG0010) or (UNPIN0409CG0130) or (UNPIN0037CG0320) or (UNPIN0992CG0020) | -
ATP:isopentenyl phosphate phosphotransferase | 3-methylbut-3-en-1-yl phosphate + ATP ⇌ 3-methylbut-3-en-1-yl diphosphate + ADP | cytosol | - | UNPIN0222CG0050 | -
Isopentenyl-diphosphate delta3-delta2-isomerase | 3-methylbut-3-en-1-yl diphosphate ⇌ prenyl diphosphate | cytosol | - | (UNPIN0007CG0270) or (UNPIN0888CG0030) | -

Genes: UNPIN1682CG0010, UNPIN0797CG0060, UNPIN0005CG0030, UNPIN0797CG0030, UNPIN2844CG0020, UNPIN0797CG0050, UNPIN0820CG0050, UNPIN1207CG0010, UNPIN0409CG0130, UNPIN0037CG0320, UNPIN0992CG0020, UNPIN0511CG0060, UNPIN0140CG0030, UNPIN0140CG0040, UNPIN0007CG0270, UNPIN0888CG0030, UNPIN0222CG0050

Subsystem: mevalonate pathway III (archaea)